EMBL GEMs Nocardiopsis xinjiangensis YIM 90004: Anaplerotic Reactions
Organism: Nocardiopsis xinjiangensis YIM 90004
7 reactions and 7 genes.
The model file names no subsystems; reactions are grouped by the subsystem or pathway that their identifiers have in BiGG, VMH, KEGG or MetaCyc, so a group may be only a fragment of its pathway.

- Isocitrate → Glyoxylate + Succinate in the cytosol. Isocitrate lyase (EC 4.1.3.1), encoded by WP_017608574.1.
- L-Malate + NAD+ → CO2 + NADH + Pyruvate in the cytosol. Malic enzyme (NAD) (EC 1.1.1.39), encoded by WP_017608378.1.
- L-Malate + NADP+ → CO2 + NADPH + Pyruvate in the cytosol. Malic enzyme (NADP) (EC 1.1.1.40), encoded by WP_017608378.1 or WP_017610370.1.
- H2O + Diphosphate → H+ + 2 Phosphate in the cytosol. Inorganic diphosphatase (EC 3.6.1.1), encoded by WP_017609902.1 or WP_017611327.1.
- H2O + Inorganic triphosphate → H+ + Phosphate + Diphosphate in the cytosol. Inorganic triphosphatase (EC 3.6.1.25), encoded by WP_017611327.1.
- CO2 + H2O + Phosphoenolpyruvate → H+ + Oxaloacetate + Phosphate in the cytosol. Phosphoenolpyruvate carboxylase (EC 4.1.1.31), encoded by WP_026126647.1.
- ATP + Oxaloacetate → ADP + CO2 + Phosphoenolpyruvate in the cytosol. Phosphoenolpyruvate carboxykinase (EC 4.1.1.49), encoded by WP_017607120.1.

Genes: WP_017608574.1, WP_017608378.1, WP_017610370.1, WP_017609902.1, WP_017611327.1, WP_026126647.1, WP_017607120.1